EMBL GEMs Flavobacterium succinicans LMG 10402: Lysine metabolism
Organism: Flavobacterium succinicans LMG 10402
16 reactions and 8 genes.
The model file names no subsystems; reactions are grouped by the subsystem or pathway that their identifiers have in BiGG, VMH, KEGG or MetaCyc, so a group may be only a fragment of its pathway.

1. Lysine oxygenase, EC 1.13.12.2
   L-Lysine + O2 -> CO2 + H+ + H2O + 5-Aminopentanamide  (cytosol)
   Genes: WP_024982401.1

2. APENTAMAH, EC 3.5.1.30
   H2O + 5-Aminopentanamide -> 5-Aminopentanoate + Ammonia  (cytosol)
   Genes: WP_024980750.1

3. 5-aminopentanoate:2-oxoglutarate aminotransferase, EC 2.6.1.48
   2-Oxoglutarate + 5-Aminopentanoate <-> L-Glutamate + 5-Oxopentanoate  (cytosol)

4. 2 aminoadipate transaminase, EC 2.6.1.39
   L-Glutamate + 2 Oxoadipate <-> 2-Oxoglutarate + L 2 Aminoadipate  (cytosol)

5. D Lysine2 oxoglutarate aminotransferase
   2-Oxoglutarate + D-Lysine <-> D-Glutamate + 6-Amino-2-oxohexanoate  (cytosol)

6. PPD2CSPp spontaneous cyclization reaction
   6-Amino-2-oxohexanoate <-> H2O + Delta1-Piperideine-2-carboxylate  (cytosol)

7. L PipecolateNADP 2 oxidoreductase, EC 1.5.1.21
   H+ + NADPH + Delta1-Piperideine-2-carboxylate -> NADP+ + L-Pipecolate  (cytosol)

8. L Pipecolateoxygen 1 6 oxidoreductase, EC 1.5.3.7
   O2 + L-Pipecolate -> H+ + Hydrogen peroxide + 2,3,4,5-Tetrahydropyridine-2-carboxylate  (cytosol)

9. AAPSAS, EC 1.2.1.31, 1.4.1.18
   H+ + H2O + 2,3,4,5-Tetrahydropyridine-2-carboxylate <-> L 2 Aminoadipate 6 semialdehyde  (cytosol)

10. L-aminoadipate-semialdehyde dehydrogenase (NADH), EC 1.2.1.31
   H2O + NAD+ + L 2 Aminoadipate 6 semialdehyde -> 2 H+ + NADH + L 2 Aminoadipate  (cytosol)
   Genes: WP_024982491.1

11. Glutarate-semialdehyde:NAD+ oxidoreductase, EC 1.2.1.20
   H2O + NAD+ + 5-Oxopentanoate -> 2 H+ + NADH + Glutarate  (cytosol)
   Genes: WP_024979890.1

12. Glutaryl-CoA synthetase, EC 6.2.1.6
   ATP + CoA + Glutarate -> ADP + Phosphate + Glutaryl-CoA  (cytosol)
   Genes: WP_024979767.1

13. Glutaryl-CoA dehydrogenase (citosol), EC 1.3.99.7
   FAD + H+ + Glutaryl-CoA -> Crotonoyl-CoA + CO2 + FADH2  (cytosol)
   Genes: WP_024979990.1

14. Lysine racemase, EC 5.1.1.9
   L-Lysine <-> D-Lysine  (cytosol)

15. 2 Oxoadipatelipoamde 2 oxidoreductase decarboxylating and acceptor succinylating, EC 1.2.4.2
   H+ + 2 Oxoadipate + Lipoamide -> CO2 + S-Glutaryldihydrolipoamide  (cytosol)
   Genes: WP_024979903.1

16. Glutaryl CoAdihydrolipoamide S succinyltransferase, EC 2.3.1.61
   CoA + S-Glutaryldihydrolipoamide -> Dihydrolipoamide + Glutaryl-CoA  (cytosol)
   Genes: WP_024979902.1

Genes: WP_024982491.1, WP_024980750.1, WP_024979767.1, WP_024979902.1, WP_024979990.1, WP_024982401.1, WP_024979903.1, WP_024979890.1